Regulon: RR2 targets
Species: Arabidopsis thaliana
Database: PlantRegMap
Transcription factor gene: AT4G16110

Targets with a motif in open or footprinted chromatin (174):
ACHT5, ALN, AOX2, APC7, APT2, ARR7, ASE2, AT1G02965, AT1G03365, AT1G03982, AT1G15370, AT1G15450, AT1G20430, AT1G21070, AT1G21695, AT1G25320, AT1G25550, AT1G27200, AT1G30090, AT1G31500, AT1G48330, AT1G56080, AT1G56085, AT1G56165, AT1G60640,
AT1G61280, AT1G61540, AT1G64210, AT1G64590, AT1G65720, AT1G65845, AT1G67930, AT1G68180, AT1G73090, AT1G73660, AT1G80325, AT2G04850, AT2G17723, AT2G18240, AT2G27390, AT2G36350, AT2G38480, AT2G38740, AT2G42490, AT2G44320, AT2G44330, AT2G44630, AT2G44640, AT2G44670, AT3G04721,
AT3G07025, AT3G11745, AT3G12290, AT3G13130, AT3G15260, AT3G17580, AT3G18950, AT3G20555, AT3G25790, AT3G26730, AT3G45673, AT3G46630, AT3G49810, AT3G49890, AT3G58110, AT3G60180, AT3G61825, AT3G62810, AT3G62940, AT4G00500, AT4G01703, AT4G08485, AT4G11860, AT4G15070, AT4G15140,
AT4G15730, AT4G16720, AT4G17760, AT4G18255, AT4G20362, AT4G22120, AT4G22560, AT4G22960, AT4G24090, AT4G25180, AT4G26210, AT4G29090, AT4G32600, AT4G35500, AT5G02240, AT5G06430, AT5G07740, AT5G08680, AT5G17350, AT5G21070, AT5G21105, AT5G35430, AT5G44570, AT5G47420, AT5G48320,
AT5G51740, AT5G54531, AT5G59945, AT5G61200, AT5G63440, AT5G64220, AT5G64650, AT5G65440, AT5G65685, ATL5, ATRBP45C, CA2, CB5-D, CLC2, CYP710A1, DRB4, DREB2A, EB1C, ECT6, EEL, EMB2788, EMB3012, ENODL10, EXO70H2, FAD5,
FOLT1, FRS4, HBI1, HMA5, HSD5, HSP18.2, IDH1, LPA2, MC3, MCM3, MIR865, mMDH2, MSRB3, NET4B, NF-YA10, NF-YC2, PCL1, PCNA1, PDCB5, PGM, PIFI, PIN1AT, PMT6, PSBR, PSD2,
PTR3, PUM4, PWP2, RALFL34, RBR1, scpl29, SDP6, SETH2, SFR2, SGT, SIRB, SSL1, SUVR2, TK1a, TOC64-V, TPR3, UBC17, ULP1B, UNG, UPS4, WEE1, WIN1, XK-1, ZPR3
